Organism: Musa acuminata
Source: PlantRegMap (part 4 of 10)
Method: promoter scan with the factor's binding motif, no further support

Genes with the motif in their promoter, continued:
GSMUA_Achr2G20850_001, GSMUA_Achr2G20930_001, GSMUA_Achr2G21050_001, GSMUA_Achr2G21070_001, GSMUA_Achr2G21080_001, GSMUA_Achr2G21110_001, GSMUA_Achr2G21120_001, GSMUA_Achr2G21150_001, GSMUA_Achr2G21180_001, GSMUA_Achr2G21240_001, GSMUA_Achr2G21280_001, GSMUA_Achr2G21290_001, GSMUA_Achr2G21310_001, GSMUA_Achr2G21320_001, GSMUA_Achr2G21380_001, GSMUA_Achr2G21450_001, GSMUA_Achr2G21460_001, GSMUA_Achr2G21490_001, GSMUA_Achr2G21510_001, GSMUA_Achr2G21520_001, GSMUA_Achr2G21530_001, GSMUA_Achr2G21550_001, GSMUA_Achr2G21570_001, GSMUA_Achr2G21580_001, GSMUA_Achr2G21590_001,
GSMUA_Achr2G21600_001, GSMUA_Achr2G21640_001, GSMUA_Achr2G21660_001, GSMUA_Achr2G21670_001, GSMUA_Achr2G21680_001, GSMUA_Achr2G21700_001, GSMUA_Achr2G21720_001, GSMUA_Achr2G21760_001, GSMUA_Achr2G21770_001, GSMUA_Achr2G21840_001, GSMUA_Achr2G21850_001, GSMUA_Achr2G21860_001, GSMUA_Achr2G21920_001, GSMUA_Achr2G21940_001, GSMUA_Achr2G21970_001, GSMUA_Achr2G22000_001, GSMUA_Achr2G22010_001, GSMUA_Achr2G22020_001, GSMUA_Achr2G22030_001, GSMUA_Achr2G22090_001, GSMUA_Achr2G22120_001, GSMUA_Achr2G22130_001, GSMUA_Achr2G22140_001, GSMUA_Achr2G22160_001, GSMUA_Achr2G22180_001,
GSMUA_Achr2G22190_001, GSMUA_Achr2G22200_001, GSMUA_Achr2G22210_001, GSMUA_Achr2G22240_001, GSMUA_Achr2G22250_001, GSMUA_Achr2G22290_001, GSMUA_Achr2G22310_001, GSMUA_Achr2G22320_001, GSMUA_Achr2G22330_001, GSMUA_Achr2G22370_001, GSMUA_Achr2G22380_001, GSMUA_Achr2G22400_001, GSMUA_Achr2G22460_001, GSMUA_Achr2G22470_001, GSMUA_Achr2G22490_001, GSMUA_Achr2G22500_001, GSMUA_Achr2G22510_001, GSMUA_Achr2G22520_001, GSMUA_Achr2G22530_001, GSMUA_Achr2G22550_001, GSMUA_Achr2G22560_001, GSMUA_Achr2G22670_001, GSMUA_Achr2G22680_001, GSMUA_Achr2G22700_001, GSMUA_Achr2G22740_001,
GSMUA_Achr2G22750_001, GSMUA_Achr2G22780_001, GSMUA_Achr2G22790_001, GSMUA_Achr2G22800_001, GSMUA_Achr2G22810_001, GSMUA_Achr2G22820_001, GSMUA_Achr2G22840_001, GSMUA_Achr2G22860_001, GSMUA_Achr2G22870_001, GSMUA_Achr2G22880_001, GSMUA_Achr2G22900_001, GSMUA_Achr2G22940_001, GSMUA_Achr2G22970_001, GSMUA_Achr2G22990_001, GSMUA_Achr2G23000_001, GSMUA_Achr2G23050_001, GSMUA_Achr2G23070_001, GSMUA_Achr2G23150_001, GSMUA_Achr2G23160_001, GSMUA_Achr2G23170_001, GSMUA_Achr2G23180_001, GSMUA_Achr2G23190_001, GSMUA_Achr2G23220_001, GSMUA_Achr3G00020_001, GSMUA_Achr3G00090_001,
GSMUA_Achr3G00100_001, GSMUA_Achr3G00110_001, GSMUA_Achr3G00140_001, GSMUA_Achr3G00150_001, GSMUA_Achr3G00200_001, GSMUA_Achr3G00230_001, GSMUA_Achr3G00260_001, GSMUA_Achr3G00290_001, GSMUA_Achr3G00310_001, GSMUA_Achr3G00320_001, GSMUA_Achr3G00330_001, GSMUA_Achr3G00370_001, GSMUA_Achr3G00380_001, GSMUA_Achr3G00480_001, GSMUA_Achr3G00490_001, GSMUA_Achr3G00500_001, GSMUA_Achr3G00510_001, GSMUA_Achr3G00550_001, GSMUA_Achr3G00560_001, GSMUA_Achr3G00620_001, GSMUA_Achr3G00630_001, GSMUA_Achr3G00660_001, GSMUA_Achr3G00680_001, GSMUA_Achr3G00690_001, GSMUA_Achr3G00700_001,
GSMUA_Achr3G00730_001, GSMUA_Achr3G00770_001, GSMUA_Achr3G00790_001, GSMUA_Achr3G00800_001, GSMUA_Achr3G00810_001, GSMUA_Achr3G00870_001, GSMUA_Achr3G00880_001, GSMUA_Achr3G00900_001, GSMUA_Achr3G00910_001, GSMUA_Achr3G00930_001, GSMUA_Achr3G00942_001, GSMUA_Achr3G00950_001, GSMUA_Achr3G00970_001, GSMUA_Achr3G00990_001, GSMUA_Achr3G01000_001, GSMUA_Achr3G01020_001, GSMUA_Achr3G01090_001, GSMUA_Achr3G01100_001, GSMUA_Achr3G01110_001, GSMUA_Achr3G01120_001, GSMUA_Achr3G01150_001, GSMUA_Achr3G01160_001, GSMUA_Achr3G01350_001, GSMUA_Achr3G01520_001, GSMUA_Achr3G01540_001,
GSMUA_Achr3G01580_001, GSMUA_Achr3G01620_001, GSMUA_Achr3G01640_001, GSMUA_Achr3G01660_001, GSMUA_Achr3G01670_001, GSMUA_Achr3G01730_001, GSMUA_Achr3G01750_001, GSMUA_Achr3G01770_001, GSMUA_Achr3G01810_001, GSMUA_Achr3G01820_001, GSMUA_Achr3G01840_001, GSMUA_Achr3G01850_001, GSMUA_Achr3G01930_001, GSMUA_Achr3G01990_001, GSMUA_Achr3G02010_001, GSMUA_Achr3G02020_001, GSMUA_Achr3G02030_001, GSMUA_Achr3G02050_001, GSMUA_Achr3G02060_001, GSMUA_Achr3G02070_001, GSMUA_Achr3G02080_001, GSMUA_Achr3G02140_001, GSMUA_Achr3G02170_001, GSMUA_Achr3G02180_001, GSMUA_Achr3G02200_001,
GSMUA_Achr3G02220_001, GSMUA_Achr3G02250_001, GSMUA_Achr3G02280_001, GSMUA_Achr3G02320_001, GSMUA_Achr3G02370_001, GSMUA_Achr3G02390_001, GSMUA_Achr3G02430_001, GSMUA_Achr3G02440_001, GSMUA_Achr3G02480_001, GSMUA_Achr3G02490_001, GSMUA_Achr3G02550_001, GSMUA_Achr3G02560_001, GSMUA_Achr3G02580_001, GSMUA_Achr3G02590_001, GSMUA_Achr3G02600_001, GSMUA_Achr3G02690_001, GSMUA_Achr3G02700_001, GSMUA_Achr3G02742_001, GSMUA_Achr3G02780_001, GSMUA_Achr3G02790_001, GSMUA_Achr3G02820_001, GSMUA_Achr3G02840_001, GSMUA_Achr3G02860_001, GSMUA_Achr3G02880_001, GSMUA_Achr3G02900_001,
GSMUA_Achr3G02910_001, GSMUA_Achr3G02980_001, GSMUA_Achr3G03010_001, GSMUA_Achr3G03020_001, GSMUA_Achr3G03080_001, GSMUA_Achr3G03120_001, GSMUA_Achr3G03150_001, GSMUA_Achr3G03160_001, GSMUA_Achr3G03180_001, GSMUA_Achr3G03200_001, GSMUA_Achr3G03230_001, GSMUA_Achr3G03310_001, GSMUA_Achr3G03320_001, GSMUA_Achr3G03330_001, GSMUA_Achr3G03340_001, GSMUA_Achr3G03350_001, GSMUA_Achr3G03370_001, GSMUA_Achr3G03410_001, GSMUA_Achr3G03420_001, GSMUA_Achr3G03430_001, GSMUA_Achr3G03440_001, GSMUA_Achr3G03470_001, GSMUA_Achr3G03480_001, GSMUA_Achr3G03500_001, GSMUA_Achr3G03520_001,
GSMUA_Achr3G03540_001, GSMUA_Achr3G03610_001, GSMUA_Achr3G03630_001, GSMUA_Achr3G03680_001, GSMUA_Achr3G03800_001, GSMUA_Achr3G03810_001, GSMUA_Achr3G03840_001, GSMUA_Achr3G03850_001, GSMUA_Achr3G03920_001, GSMUA_Achr3G03950_001, GSMUA_Achr3G03960_001, GSMUA_Achr3G04000_001, GSMUA_Achr3G04080_001, GSMUA_Achr3G04090_001, GSMUA_Achr3G04100_001, GSMUA_Achr3G04110_001, GSMUA_Achr3G04160_001, GSMUA_Achr3G04170_001, GSMUA_Achr3G04210_001, GSMUA_Achr3G04290_001, GSMUA_Achr3G04360_001, GSMUA_Achr3G04410_001, GSMUA_Achr3G04440_001, GSMUA_Achr3G04450_001, GSMUA_Achr3G04520_001,
GSMUA_Achr3G04530_001, GSMUA_Achr3G04540_001, GSMUA_Achr3G04550_001, GSMUA_Achr3G04560_001, GSMUA_Achr3G04580_001, GSMUA_Achr3G04600_001, GSMUA_Achr3G04610_001, GSMUA_Achr3G04630_001, GSMUA_Achr3G04640_001, GSMUA_Achr3G04690_001, GSMUA_Achr3G04710_001, GSMUA_Achr3G04720_001, GSMUA_Achr3G04740_001, GSMUA_Achr3G04750_001, GSMUA_Achr3G04760_001, GSMUA_Achr3G04810_001, GSMUA_Achr3G04840_001, GSMUA_Achr3G04850_001, GSMUA_Achr3G04920_001, GSMUA_Achr3G04930_001, GSMUA_Achr3G04950_001, GSMUA_Achr3G04960_001, GSMUA_Achr3G05000_001, GSMUA_Achr3G05040_001, GSMUA_Achr3G05070_001,
GSMUA_Achr3G05080_001, GSMUA_Achr3G05090_001, GSMUA_Achr3G05110_001, GSMUA_Achr3G05120_001, GSMUA_Achr3G05230_001, GSMUA_Achr3G05250_001, GSMUA_Achr3G05270_001, GSMUA_Achr3G05310_001, GSMUA_Achr3G05350_001, GSMUA_Achr3G05370_001, GSMUA_Achr3G05400_001, GSMUA_Achr3G05410_001, GSMUA_Achr3G05440_001, GSMUA_Achr3G05450_001, GSMUA_Achr3G05470_001, GSMUA_Achr3G05480_001, GSMUA_Achr3G05530_001, GSMUA_Achr3G05540_001, GSMUA_Achr3G05560_001, GSMUA_Achr3G05570_001, GSMUA_Achr3G05590_001, GSMUA_Achr3G05610_001, GSMUA_Achr3G05620_001, GSMUA_Achr3G05630_001, GSMUA_Achr3G05640_001,
GSMUA_Achr3G05660_001, GSMUA_Achr3G05680_001, GSMUA_Achr3G05720_001, GSMUA_Achr3G05790_001, GSMUA_Achr3G05820_001, GSMUA_Achr3G05830_001, GSMUA_Achr3G05880_001, GSMUA_Achr3G05890_001, GSMUA_Achr3G05900_001, GSMUA_Achr3G05910_001, GSMUA_Achr3G05920_001, GSMUA_Achr3G05940_001, GSMUA_Achr3G05970_001, GSMUA_Achr3G06010_001, GSMUA_Achr3G06030_001, GSMUA_Achr3G06050_001, GSMUA_Achr3G06070_001, GSMUA_Achr3G06080_001, GSMUA_Achr3G06090_001, GSMUA_Achr3G06100_001, GSMUA_Achr3G06140_001, GSMUA_Achr3G06160_001, GSMUA_Achr3G06170_001, GSMUA_Achr3G06180_001, GSMUA_Achr3G06200_001,
GSMUA_Achr3G06300_001, GSMUA_Achr3G06310_001, GSMUA_Achr3G06360_001, GSMUA_Achr3G06370_001, GSMUA_Achr3G06390_001, GSMUA_Achr3G06410_001, GSMUA_Achr3G06440_001, GSMUA_Achr3G06490_001, GSMUA_Achr3G06500_001, GSMUA_Achr3G06530_001, GSMUA_Achr3G06540_001, GSMUA_Achr3G06560_001, GSMUA_Achr3G06580_001, GSMUA_Achr3G06600_001, GSMUA_Achr3G06610_001, GSMUA_Achr3G06620_001, GSMUA_Achr3G06630_001, GSMUA_Achr3G06710_001, GSMUA_Achr3G06730_001, GSMUA_Achr3G06750_001, GSMUA_Achr3G06770_001, GSMUA_Achr3G06780_001, GSMUA_Achr3G06790_001, GSMUA_Achr3G06800_001, GSMUA_Achr3G06810_001,
GSMUA_Achr3G06840_001, GSMUA_Achr3G06900_001, GSMUA_Achr3G06930_001, GSMUA_Achr3G06950_001, GSMUA_Achr3G06970_001, GSMUA_Achr3G06990_001, GSMUA_Achr3G07020_001, GSMUA_Achr3G07030_001, GSMUA_Achr3G07070_001, GSMUA_Achr3G07132_001, GSMUA_Achr3G07133_001, GSMUA_Achr3G07140_001, GSMUA_Achr3G07180_001, GSMUA_Achr3G07200_001, GSMUA_Achr3G07260_001, GSMUA_Achr3G07280_001, GSMUA_Achr3G07300_001, GSMUA_Achr3G07310_001, GSMUA_Achr3G07350_001, GSMUA_Achr3G07380_001, GSMUA_Achr3G07390_001, GSMUA_Achr3G07410_001, GSMUA_Achr3G07440_001, GSMUA_Achr3G07450_001, GSMUA_Achr3G07460_001,
GSMUA_Achr3G07470_001, GSMUA_Achr3G07550_001, GSMUA_Achr3G07560_001, GSMUA_Achr3G07570_001, GSMUA_Achr3G07630_001, GSMUA_Achr3G07680_001, GSMUA_Achr3G07720_001, GSMUA_Achr3G07730_001, GSMUA_Achr3G07750_001, GSMUA_Achr3G07790_001, GSMUA_Achr3G07830_001, GSMUA_Achr3G07840_001, GSMUA_Achr3G07850_001, GSMUA_Achr3G07880_001, GSMUA_Achr3G07890_001, GSMUA_Achr3G07910_001, GSMUA_Achr3G07920_001, GSMUA_Achr3G07940_001, GSMUA_Achr3G07980_001, GSMUA_Achr3G08000_001, GSMUA_Achr3G08020_001, GSMUA_Achr3G08080_001, GSMUA_Achr3G08170_001, GSMUA_Achr3G08220_001, GSMUA_Achr3G08260_001,
GSMUA_Achr3G08270_001, GSMUA_Achr3G08310_001, GSMUA_Achr3G08330_001, GSMUA_Achr3G08360_001, GSMUA_Achr3G08370_001, GSMUA_Achr3G08440_001, GSMUA_Achr3G08460_001, GSMUA_Achr3G08522_001, GSMUA_Achr3G08530_001, GSMUA_Achr3G08540_001, GSMUA_Achr3G08590_001, GSMUA_Achr3G08620_001, GSMUA_Achr3G08640_001, GSMUA_Achr3G08650_001, GSMUA_Achr3G08670_001, GSMUA_Achr3G08690_001, GSMUA_Achr3G08700_001, GSMUA_Achr3G08710_001, GSMUA_Achr3G08720_001, GSMUA_Achr3G08760_001, GSMUA_Achr3G08770_001, GSMUA_Achr3G08780_001, GSMUA_Achr3G08820_001, GSMUA_Achr3G08830_001, GSMUA_Achr3G08840_001,
GSMUA_Achr3G08870_001, GSMUA_Achr3G08880_001, GSMUA_Achr3G08930_001, GSMUA_Achr3G08970_001, GSMUA_Achr3G08980_001, GSMUA_Achr3G09040_001, GSMUA_Achr3G09050_001, GSMUA_Achr3G09060_001, GSMUA_Achr3G09130_001, GSMUA_Achr3G09140_001, GSMUA_Achr3G09200_001, GSMUA_Achr3G09230_001, GSMUA_Achr3G09330_001, GSMUA_Achr3G09340_001, GSMUA_Achr3G09380_001, GSMUA_Achr3G09400_001, GSMUA_Achr3G09410_001, GSMUA_Achr3G09420_001, GSMUA_Achr3G09460_001, GSMUA_Achr3G09480_001, GSMUA_Achr3G09490_001, GSMUA_Achr3G09610_001, GSMUA_Achr3G09730_001, GSMUA_Achr3G09750_001, GSMUA_Achr3G09770_001,
GSMUA_Achr3G09820_001, GSMUA_Achr3G09850_001, GSMUA_Achr3G09860_001, GSMUA_Achr3G09870_001, GSMUA_Achr3G09940_001, GSMUA_Achr3G10010_001, GSMUA_Achr3G10020_001, GSMUA_Achr3G10070_001, GSMUA_Achr3G10100_001, GSMUA_Achr3G10210_001, GSMUA_Achr3G10230_001, GSMUA_Achr3G10240_001, GSMUA_Achr3G10270_001, GSMUA_Achr3G10320_001, GSMUA_Achr3G10350_001, GSMUA_Achr3G10360_001, GSMUA_Achr3G10380_001, GSMUA_Achr3G10390_001, GSMUA_Achr3G10530_001, GSMUA_Achr3G10560_001, GSMUA_Achr3G10570_001, GSMUA_Achr3G10590_001, GSMUA_Achr3G10670_001, GSMUA_Achr3G10760_001, GSMUA_Achr3G10820_001,
GSMUA_Achr3G10830_001, GSMUA_Achr3G10890_001, GSMUA_Achr3G10920_001, GSMUA_Achr3G10980_001, GSMUA_Achr3G11040_001, GSMUA_Achr3G11060_001, GSMUA_Achr3G11070_001, GSMUA_Achr3G11090_001, GSMUA_Achr3G11120_001, GSMUA_Achr3G11220_001, GSMUA_Achr3G11230_001, GSMUA_Achr3G11240_001, GSMUA_Achr3G11250_001, GSMUA_Achr3G11270_001, GSMUA_Achr3G11280_001, GSMUA_Achr3G11290_001, GSMUA_Achr3G11300_001, GSMUA_Achr3G11310_001, GSMUA_Achr3G11400_001, GSMUA_Achr3G11410_001, GSMUA_Achr3G11420_001, GSMUA_Achr3G11500_001, GSMUA_Achr3G11550_001, GSMUA_Achr3G11560_001, GSMUA_Achr3G11620_001,
GSMUA_Achr3G11650_001, GSMUA_Achr3G11700_001, GSMUA_Achr3G11780_001, GSMUA_Achr3G11800_001, GSMUA_Achr3G11810_001, GSMUA_Achr3G11870_001, GSMUA_Achr3G11900_001, GSMUA_Achr3G11920_001, GSMUA_Achr3G11930_001, GSMUA_Achr3G11950_001, GSMUA_Achr3G11980_001, GSMUA_Achr3G11990_001, GSMUA_Achr3G12040_001, GSMUA_Achr3G12080_001, GSMUA_Achr3G12110_001, GSMUA_Achr3G12180_001, GSMUA_Achr3G12230_001, GSMUA_Achr3G12250_001, GSMUA_Achr3G12290_001, GSMUA_Achr3G12300_001, GSMUA_Achr3G12320_001, GSMUA_Achr3G12370_001, GSMUA_Achr3G12410_001, GSMUA_Achr3G12450_001, GSMUA_Achr3G12482_001,
GSMUA_Achr3G12490_001, GSMUA_Achr3G12500_001, GSMUA_Achr3G12550_001, GSMUA_Achr3G12660_001, GSMUA_Achr3G12740_001, GSMUA_Achr3G12810_001, GSMUA_Achr3G12850_001, GSMUA_Achr3G12880_001, GSMUA_Achr3G12910_001, GSMUA_Achr3G12920_001, GSMUA_Achr3G13000_001, GSMUA_Achr3G13010_001, GSMUA_Achr3G13030_001, GSMUA_Achr3G13110_001, GSMUA_Achr3G13120_001, GSMUA_Achr3G13160_001, GSMUA_Achr3G13190_001, GSMUA_Achr3G13200_001, GSMUA_Achr3G13210_001, GSMUA_Achr3G13212_001, GSMUA_Achr3G13213_001, GSMUA_Achr3G13220_001, GSMUA_Achr3G13230_001, GSMUA_Achr3G13240_001, GSMUA_Achr3G13250_001,
GSMUA_Achr3G13260_001, GSMUA_Achr3G13320_001, GSMUA_Achr3G13360_001, GSMUA_Achr3G13370_001, GSMUA_Achr3G13380_001, GSMUA_Achr3G13390_001, GSMUA_Achr3G13400_001, GSMUA_Achr3G13410_001, GSMUA_Achr3G13430_001, GSMUA_Achr3G13480_001, GSMUA_Achr3G13510_001, GSMUA_Achr3G13530_001, GSMUA_Achr3G13550_001, GSMUA_Achr3G13570_001, GSMUA_Achr3G13580_001, GSMUA_Achr3G13590_001, GSMUA_Achr3G13620_001, GSMUA_Achr3G13650_001, GSMUA_Achr3G13680_001, GSMUA_Achr3G13700_001, GSMUA_Achr3G13710_001, GSMUA_Achr3G13730_001, GSMUA_Achr3G13760_001, GSMUA_Achr3G13780_001, GSMUA_Achr3G13790_001,
GSMUA_Achr3G13800_001, GSMUA_Achr3G13830_001, GSMUA_Achr3G13840_001, GSMUA_Achr3G13850_001, GSMUA_Achr3G13900_001, GSMUA_Achr3G13910_001, GSMUA_Achr3G13960_001, GSMUA_Achr3G13980_001, GSMUA_Achr3G13990_001, GSMUA_Achr3G14000_001, GSMUA_Achr3G14030_001, GSMUA_Achr3G14040_001, GSMUA_Achr3G14050_001, GSMUA_Achr3G14060_001, GSMUA_Achr3G14070_001, GSMUA_Achr3G14080_001, GSMUA_Achr3G14110_001, GSMUA_Achr3G14150_001, GSMUA_Achr3G14180_001, GSMUA_Achr3G14190_001, GSMUA_Achr3G14220_001, GSMUA_Achr3G14250_001, GSMUA_Achr3G14270_001, GSMUA_Achr3G14310_001, GSMUA_Achr3G14410_001,
GSMUA_Achr3G14440_001, GSMUA_Achr3G14470_001, GSMUA_Achr3G14480_001, GSMUA_Achr3G14510_001, GSMUA_Achr3G14550_001, GSMUA_Achr3G14580_001, GSMUA_Achr3G14600_001, GSMUA_Achr3G14620_001, GSMUA_Achr3G14630_001, GSMUA_Achr3G14640_001, GSMUA_Achr3G14650_001, GSMUA_Achr3G14690_001, GSMUA_Achr3G14720_001, GSMUA_Achr3G14730_001, GSMUA_Achr3G14740_001, GSMUA_Achr3G14750_001, GSMUA_Achr3G14770_001, GSMUA_Achr3G14780_001, GSMUA_Achr3G14790_001, GSMUA_Achr3G14810_001, GSMUA_Achr3G14850_001, GSMUA_Achr3G14970_001, GSMUA_Achr3G15010_001, GSMUA_Achr3G15020_001, GSMUA_Achr3G15060_001,
GSMUA_Achr3G15140_001, GSMUA_Achr3G15160_001, GSMUA_Achr3G15190_001, GSMUA_Achr3G15270_001, GSMUA_Achr3G15280_001, GSMUA_Achr3G15330_001, GSMUA_Achr3G15410_001, GSMUA_Achr3G15420_001, GSMUA_Achr3G15430_001, GSMUA_Achr3G15440_001, GSMUA_Achr3G15450_001, GSMUA_Achr3G15470_001, GSMUA_Achr3G15480_001, GSMUA_Achr3G15490_001, GSMUA_Achr3G15500_001, GSMUA_Achr3G15550_001, GSMUA_Achr3G15570_001, GSMUA_Achr3G15660_001, GSMUA_Achr3G15670_001, GSMUA_Achr3G15680_001, GSMUA_Achr3G15700_001, GSMUA_Achr3G15740_001, GSMUA_Achr3G15810_001, GSMUA_Achr3G15820_001, GSMUA_Achr3G15910_001,
GSMUA_Achr3G15940_001, GSMUA_Achr3G16062_001, GSMUA_Achr3G16073_001, GSMUA_Achr3G16074_001, GSMUA_Achr3G16080_001, GSMUA_Achr3G16100_001, GSMUA_Achr3G16140_001, GSMUA_Achr3G16160_001, GSMUA_Achr3G16240_001, GSMUA_Achr3G16242_001, GSMUA_Achr3G16250_001, GSMUA_Achr3G16260_001, GSMUA_Achr3G16280_001, GSMUA_Achr3G16360_001, GSMUA_Achr3G16380_001, GSMUA_Achr3G16390_001, GSMUA_Achr3G16420_001, GSMUA_Achr3G16440_001, GSMUA_Achr3G16450_001, GSMUA_Achr3G16480_001, GSMUA_Achr3G16510_001, GSMUA_Achr3G16590_001, GSMUA_Achr3G16610_001, GSMUA_Achr3G16620_001, GSMUA_Achr3G16640_001,
GSMUA_Achr3G16680_001, GSMUA_Achr3G16700_001, GSMUA_Achr3G16780_001, GSMUA_Achr3G16860_001, GSMUA_Achr3G16870_001, GSMUA_Achr3G16920_001, GSMUA_Achr3G16950_001, GSMUA_Achr3G16960_001, GSMUA_Achr3G16970_001, GSMUA_Achr3G17020_001, GSMUA_Achr3G17030_001, GSMUA_Achr3G17050_001, GSMUA_Achr3G17060_001, GSMUA_Achr3G17070_001, GSMUA_Achr3G17090_001, GSMUA_Achr3G17100_001, GSMUA_Achr3G17110_001, GSMUA_Achr3G17130_001, GSMUA_Achr3G17150_001, GSMUA_Achr3G17160_001, GSMUA_Achr3G17170_001, GSMUA_Achr3G17190_001, GSMUA_Achr3G17230_001, GSMUA_Achr3G17250_001, GSMUA_Achr3G17290_001,
GSMUA_Achr3G17310_001, GSMUA_Achr3G17340_001, GSMUA_Achr3G17350_001, GSMUA_Achr3G17380_001, GSMUA_Achr3G17400_001, GSMUA_Achr3G17440_001, GSMUA_Achr3G17530_001, GSMUA_Achr3G17570_001, GSMUA_Achr3G17600_001, GSMUA_Achr3G17620_001, GSMUA_Achr3G17640_001, GSMUA_Achr3G17660_001, GSMUA_Achr3G17680_001, GSMUA_Achr3G17720_001, GSMUA_Achr3G17730_001, GSMUA_Achr3G17770_001, GSMUA_Achr3G17780_001, GSMUA_Achr3G17810_001, GSMUA_Achr3G17820_001, GSMUA_Achr3G17870_001, GSMUA_Achr3G17880_001, GSMUA_Achr3G17910_001, GSMUA_Achr3G17950_001, GSMUA_Achr3G17980_001, GSMUA_Achr3G17990_001,
GSMUA_Achr3G18010_001, GSMUA_Achr3G18020_001, GSMUA_Achr3G18040_001, GSMUA_Achr3G18110_001, GSMUA_Achr3G18130_001, GSMUA_Achr3G18150_001, GSMUA_Achr3G18160_001, GSMUA_Achr3G18190_001, GSMUA_Achr3G18210_001, GSMUA_Achr3G18220_001, GSMUA_Achr3G18222_001, GSMUA_Achr3G18230_001, GSMUA_Achr3G18260_001, GSMUA_Achr3G18272_001, GSMUA_Achr3G18290_001, GSMUA_Achr3G18320_001, GSMUA_Achr3G18350_001, GSMUA_Achr3G18420_001, GSMUA_Achr3G18450_001, GSMUA_Achr3G18500_001, GSMUA_Achr3G18520_001, GSMUA_Achr3G18540_001, GSMUA_Achr3G18570_001, GSMUA_Achr3G18590_001, GSMUA_Achr3G18610_001,
GSMUA_Achr3G18690_001, GSMUA_Achr3G18700_001, GSMUA_Achr3G18720_001, GSMUA_Achr3G18730_001, GSMUA_Achr3G18740_001, GSMUA_Achr3G18800_001, GSMUA_Achr3G18820_001, GSMUA_Achr3G18830_001, GSMUA_Achr3G18860_001, GSMUA_Achr3G18910_001, GSMUA_Achr3G18930_001, GSMUA_Achr3G18980_001, GSMUA_Achr3G19030_001, GSMUA_Achr3G19040_001, GSMUA_Achr3G19060_001, GSMUA_Achr3G19090_001, GSMUA_Achr3G19100_001, GSMUA_Achr3G19120_001, GSMUA_Achr3G19140_001, GSMUA_Achr3G19150_001, GSMUA_Achr3G19170_001, GSMUA_Achr3G19190_001, GSMUA_Achr3G19200_001, GSMUA_Achr3G19220_001, GSMUA_Achr3G19240_001,
GSMUA_Achr3G19260_001, GSMUA_Achr3G19270_001, GSMUA_Achr3G19290_001, GSMUA_Achr3G19300_001, GSMUA_Achr3G19390_001, GSMUA_Achr3G19410_001, GSMUA_Achr3G19420_001, GSMUA_Achr3G19440_001, GSMUA_Achr3G19470_001, GSMUA_Achr3G19490_001, GSMUA_Achr3G19510_001, GSMUA_Achr3G19520_001, GSMUA_Achr3G19540_001, GSMUA_Achr3G19620_001, GSMUA_Achr3G19640_001, GSMUA_Achr3G19650_001, GSMUA_Achr3G19710_001, GSMUA_Achr3G19770_001, GSMUA_Achr3G19800_001, GSMUA_Achr3G19810_001, GSMUA_Achr3G19820_001, GSMUA_Achr3G19830_001, GSMUA_Achr3G19920_001, GSMUA_Achr3G19950_001, GSMUA_Achr3G19990_001,
GSMUA_Achr3G20000_001, GSMUA_Achr3G20010_001, GSMUA_Achr3G20040_001, GSMUA_Achr3G20070_001, GSMUA_Achr3G20080_001, GSMUA_Achr3G20150_001, GSMUA_Achr3G20190_001, GSMUA_Achr3G20200_001, GSMUA_Achr3G20210_001, GSMUA_Achr3G20220_001, GSMUA_Achr3G20240_001, GSMUA_Achr3G20270_001, GSMUA_Achr3G20280_001, GSMUA_Achr3G20300_001, GSMUA_Achr3G20310_001, GSMUA_Achr3G20320_001, GSMUA_Achr3G20330_001, GSMUA_Achr3G20380_001, GSMUA_Achr3G20390_001, GSMUA_Achr3G20500_001, GSMUA_Achr3G20510_001, GSMUA_Achr3G20630_001, GSMUA_Achr3G20680_001, GSMUA_Achr3G20720_001, GSMUA_Achr3G20730_001,
GSMUA_Achr3G20770_001, GSMUA_Achr3G20790_001, GSMUA_Achr3G20800_001, GSMUA_Achr3G20810_001, GSMUA_Achr3G20860_001, GSMUA_Achr3G20870_001, GSMUA_Achr3G20880_001, GSMUA_Achr3G20890_001, GSMUA_Achr3G20900_001, GSMUA_Achr3G20920_001, GSMUA_Achr3G20930_001, GSMUA_Achr3G20950_001, GSMUA_Achr3G20970_001, GSMUA_Achr3G20980_001, GSMUA_Achr3G21022_001, GSMUA_Achr3G21040_001, GSMUA_Achr3G21050_001, GSMUA_Achr3G21070_001, GSMUA_Achr3G21080_001, GSMUA_Achr3G21100_001, GSMUA_Achr3G21120_001, GSMUA_Achr3G21140_001, GSMUA_Achr3G21150_001, GSMUA_Achr3G21160_001, GSMUA_Achr3G21180_001,
GSMUA_Achr3G21190_001, GSMUA_Achr3G21200_001, GSMUA_Achr3G21210_001, GSMUA_Achr3G21220_001, GSMUA_Achr3G21230_001, GSMUA_Achr3G21310_001, GSMUA_Achr3G21330_001, GSMUA_Achr3G21360_001, GSMUA_Achr3G21380_001, GSMUA_Achr3G21400_001, GSMUA_Achr3G21430_001, GSMUA_Achr3G21440_001, GSMUA_Achr3G21450_001, GSMUA_Achr3G21480_001, GSMUA_Achr3G21500_001, GSMUA_Achr3G21530_001, GSMUA_Achr3G21540_001, GSMUA_Achr3G21620_001, GSMUA_Achr3G21650_001, GSMUA_Achr3G21680_001, GSMUA_Achr3G21690_001, GSMUA_Achr3G21710_001, GSMUA_Achr3G21730_001, GSMUA_Achr3G21770_001, GSMUA_Achr3G21780_001,
GSMUA_Achr3G21820_001, GSMUA_Achr3G21830_001, GSMUA_Achr3G21850_001, GSMUA_Achr3G21880_001, GSMUA_Achr3G21940_001, GSMUA_Achr3G22000_001, GSMUA_Achr3G22010_001, GSMUA_Achr3G22030_001, GSMUA_Achr3G22040_001, GSMUA_Achr3G22060_001, GSMUA_Achr3G22070_001, GSMUA_Achr3G22080_001, GSMUA_Achr3G22090_001, GSMUA_Achr3G22120_001, GSMUA_Achr3G22140_001, GSMUA_Achr3G22190_001, GSMUA_Achr3G22200_001, GSMUA_Achr3G22230_001, GSMUA_Achr3G22240_001, GSMUA_Achr3G22400_001, GSMUA_Achr3G22450_001, GSMUA_Achr3G22470_001, GSMUA_Achr3G22480_001, GSMUA_Achr3G22490_001, GSMUA_Achr3G22500_001,
GSMUA_Achr3G22570_001, GSMUA_Achr3G22580_001, GSMUA_Achr3G22610_001, GSMUA_Achr3G22630_001, GSMUA_Achr3G22650_001, GSMUA_Achr3G22660_001, GSMUA_Achr3G22700_001, GSMUA_Achr3G22730_001, GSMUA_Achr3G22740_001, GSMUA_Achr3G22790_001, GSMUA_Achr3G22800_001, GSMUA_Achr3G22870_001, GSMUA_Achr3G22890_001, GSMUA_Achr3G22900_001, GSMUA_Achr3G22970_001, GSMUA_Achr3G23000_001, GSMUA_Achr3G23070_001, GSMUA_Achr3G23090_001, GSMUA_Achr3G23120_001, GSMUA_Achr3G23130_001, GSMUA_Achr3G23160_001, GSMUA_Achr3G23170_001, GSMUA_Achr3G23220_001, GSMUA_Achr3G23270_001, GSMUA_Achr3G23280_001,
GSMUA_Achr3G23330_001, GSMUA_Achr3G23360_001, GSMUA_Achr3G23380_001, GSMUA_Achr3G23390_001, GSMUA_Achr3G23430_001, GSMUA_Achr3G23490_001, GSMUA_Achr3G23520_001, GSMUA_Achr3G23550_001, GSMUA_Achr3G23570_001, GSMUA_Achr3G23580_001, GSMUA_Achr3G23590_001, GSMUA_Achr3G23610_001, GSMUA_Achr3G23630_001, GSMUA_Achr3G23640_001, GSMUA_Achr3G23680_001, GSMUA_Achr3G23700_001, GSMUA_Achr3G23710_001, GSMUA_Achr3G23720_001, GSMUA_Achr3G23740_001, GSMUA_Achr3G23780_001, GSMUA_Achr3G23880_001, GSMUA_Achr3G23910_001, GSMUA_Achr3G23960_001, GSMUA_Achr3G23963_001, GSMUA_Achr3G23980_001,
GSMUA_Achr3G23990_001, GSMUA_Achr3G24000_001, GSMUA_Achr3G24010_001, GSMUA_Achr3G24020_001, GSMUA_Achr3G24060_001, GSMUA_Achr3G24100_001, GSMUA_Achr3G24110_001, GSMUA_Achr3G24120_001, GSMUA_Achr3G24130_001, GSMUA_Achr3G24140_001, GSMUA_Achr3G24150_001, GSMUA_Achr3G24160_001, GSMUA_Achr3G24170_001, GSMUA_Achr3G24240_001, GSMUA_Achr3G24300_001, GSMUA_Achr3G24330_001, GSMUA_Achr3G24340_001, GSMUA_Achr3G24380_001, GSMUA_Achr3G24450_001, GSMUA_Achr3G24460_001, GSMUA_Achr3G24550_001, GSMUA_Achr3G24560_001, GSMUA_Achr3G24610_001, GSMUA_Achr3G24630_001, GSMUA_Achr3G24660_001,
GSMUA_Achr3G24670_001, GSMUA_Achr3G24690_001, GSMUA_Achr3G24700_001, GSMUA_Achr3G24710_001, GSMUA_Achr3G24720_001, GSMUA_Achr3G24740_001, GSMUA_Achr3G24760_001, GSMUA_Achr3G24800_001, GSMUA_Achr3G24840_001, GSMUA_Achr3G24850_001, GSMUA_Achr3G24920_001, GSMUA_Achr3G24930_001, GSMUA_Achr3G24940_001, GSMUA_Achr3G24960_001, GSMUA_Achr3G24970_001, GSMUA_Achr3G24990_001, GSMUA_Achr3G25040_001, GSMUA_Achr3G25060_001, GSMUA_Achr3G25110_001, GSMUA_Achr3G25130_001, GSMUA_Achr3G25150_001, GSMUA_Achr3G25160_001, GSMUA_Achr3G25170_001, GSMUA_Achr3G25190_001, GSMUA_Achr3G25240_001,
GSMUA_Achr3G25280_001, GSMUA_Achr3G25300_001, GSMUA_Achr3G25320_001, GSMUA_Achr3G25360_001, GSMUA_Achr3G25392_001, GSMUA_Achr3G25410_001, GSMUA_Achr3G25450_001, GSMUA_Achr3G25550_001, GSMUA_Achr3G25560_001, GSMUA_Achr3G25640_001, GSMUA_Achr3G25650_001, GSMUA_Achr3G25660_001, GSMUA_Achr3G25720_001, GSMUA_Achr3G25740_001, GSMUA_Achr3G25750_001, GSMUA_Achr3G25770_001, GSMUA_Achr3G25830_001, GSMUA_Achr3G25850_001, GSMUA_Achr3G25870_001, GSMUA_Achr3G25890_001, GSMUA_Achr3G25910_001, GSMUA_Achr3G25920_001, GSMUA_Achr3G25930_001, GSMUA_Achr3G25960_001, GSMUA_Achr3G25970_001,
GSMUA_Achr3G26000_001, GSMUA_Achr3G26060_001, GSMUA_Achr3G26080_001, GSMUA_Achr3G26090_001, GSMUA_Achr3G26100_001, GSMUA_Achr3G26130_001, GSMUA_Achr3G26150_001, GSMUA_Achr3G26170_001, GSMUA_Achr3G26180_001, GSMUA_Achr3G26200_001, GSMUA_Achr3G26210_001, GSMUA_Achr3G26220_001, GSMUA_Achr3G26250_001, GSMUA_Achr3G26290_001, GSMUA_Achr3G26310_001, GSMUA_Achr3G26330_001, GSMUA_Achr3G26350_001, GSMUA_Achr3G26360_001, GSMUA_Achr3G26400_001, GSMUA_Achr3G26430_001, GSMUA_Achr3G26440_001, GSMUA_Achr3G26450_001, GSMUA_Achr3G26460_001, GSMUA_Achr3G26470_001, GSMUA_Achr3G26480_001,
GSMUA_Achr3G26570_001, GSMUA_Achr3G26580_001, GSMUA_Achr3G26660_001, GSMUA_Achr3G26670_001, GSMUA_Achr3G26710_001, GSMUA_Achr3G26730_001, GSMUA_Achr3G26750_001, GSMUA_Achr3G26760_001, GSMUA_Achr3G26800_001, GSMUA_Achr3G26890_001, GSMUA_Achr3G26900_001, GSMUA_Achr3G26910_001, GSMUA_Achr3G26940_001, GSMUA_Achr3G26970_001, GSMUA_Achr3G27000_001, GSMUA_Achr3G27020_001, GSMUA_Achr3G27040_001, GSMUA_Achr3G27080_001, GSMUA_Achr3G27110_001, GSMUA_Achr3G27120_001, GSMUA_Achr3G27130_001, GSMUA_Achr3G27150_001, GSMUA_Achr3G27180_001, GSMUA_Achr3G27190_001, GSMUA_Achr3G27210_001,
GSMUA_Achr3G27220_001, GSMUA_Achr3G27250_001, GSMUA_Achr3G27280_001, GSMUA_Achr3G27290_001, GSMUA_Achr3G27300_001, GSMUA_Achr3G27310_001, GSMUA_Achr3G27350_001, GSMUA_Achr3G27360_001, GSMUA_Achr3G27370_001, GSMUA_Achr3G27430_001, GSMUA_Achr3G27470_001, GSMUA_Achr3G27500_001, GSMUA_Achr3G27520_001, GSMUA_Achr3G27530_001, GSMUA_Achr3G27600_001, GSMUA_Achr3G27640_001, GSMUA_Achr3G27660_001, GSMUA_Achr3G27710_001, GSMUA_Achr3G27720_001, GSMUA_Achr3G27730_001, GSMUA_Achr3G27750_001, GSMUA_Achr3G27760_001, GSMUA_Achr3G27780_001, GSMUA_Achr3G27840_001, GSMUA_Achr3G27860_001,
GSMUA_Achr3G27880_001, GSMUA_Achr3G27900_001, GSMUA_Achr3G27910_001, GSMUA_Achr3G27950_001, GSMUA_Achr3G27970_001, GSMUA_Achr3G27990_001, GSMUA_Achr3G28050_001, GSMUA_Achr3G28070_001, GSMUA_Achr3G28090_001, GSMUA_Achr3G28150_001, GSMUA_Achr3G28190_001, GSMUA_Achr3G28200_001, GSMUA_Achr3G28210_001, GSMUA_Achr3G28220_001, GSMUA_Achr3G28230_001, GSMUA_Achr3G28250_001, GSMUA_Achr3G28270_001, GSMUA_Achr3G28290_001, GSMUA_Achr3G28300_001, GSMUA_Achr3G28310_001, GSMUA_Achr3G28340_001, GSMUA_Achr3G28360_001, GSMUA_Achr3G28370_001, GSMUA_Achr3G28400_001, GSMUA_Achr3G28410_001,
GSMUA_Achr3G28470_001, GSMUA_Achr3G28500_001, GSMUA_Achr3G28510_001, GSMUA_Achr3G28600_001, GSMUA_Achr3G28720_001, GSMUA_Achr3G28810_001, GSMUA_Achr3G28860_001, GSMUA_Achr3G28870_001, GSMUA_Achr3G28880_001, GSMUA_Achr3G28890_001, GSMUA_Achr3G28920_001, GSMUA_Achr3G28940_001, GSMUA_Achr3G28990_001, GSMUA_Achr3G29050_001, GSMUA_Achr3G29060_001, GSMUA_Achr3G29070_001, GSMUA_Achr3G29080_001, GSMUA_Achr3G29100_001, GSMUA_Achr3G29120_001, GSMUA_Achr3G29180_001, GSMUA_Achr3G29220_001, GSMUA_Achr3G29260_001, GSMUA_Achr3G29290_001, GSMUA_Achr3G29330_001, GSMUA_Achr3G29360_001,
GSMUA_Achr3G29370_001, GSMUA_Achr3G29390_001, GSMUA_Achr3G29400_001, GSMUA_Achr3G29450_001, GSMUA_Achr3G29480_001, GSMUA_Achr3G29520_001, GSMUA_Achr3G29530_001, GSMUA_Achr3G29540_001, GSMUA_Achr3G29550_001, GSMUA_Achr3G29610_001, GSMUA_Achr3G29620_001, GSMUA_Achr3G29640_001, GSMUA_Achr3G29680_001, GSMUA_Achr3G29740_001, GSMUA_Achr3G29750_001, GSMUA_Achr3G29780_001, GSMUA_Achr3G29790_001, GSMUA_Achr3G29830_001, GSMUA_Achr3G29840_001, GSMUA_Achr3G29850_001, GSMUA_Achr3G29890_001, GSMUA_Achr3G29950_001, GSMUA_Achr3G29960_001, GSMUA_Achr3G29970_001, GSMUA_Achr3G29980_001,
GSMUA_Achr3G29990_001, GSMUA_Achr3G30030_001, GSMUA_Achr3G30040_001, GSMUA_Achr3G30060_001, GSMUA_Achr3G30070_001, GSMUA_Achr3G30080_001, GSMUA_Achr3G30090_001, GSMUA_Achr3G30130_001, GSMUA_Achr3G30170_001, GSMUA_Achr3G30180_001, GSMUA_Achr3G30190_001, GSMUA_Achr3G30210_001, GSMUA_Achr3G30220_001, GSMUA_Achr3G30250_001, GSMUA_Achr3G30260_001, GSMUA_Achr3G30310_001, GSMUA_Achr3G30330_001, GSMUA_Achr3G30340_001, GSMUA_Achr3G30390_001, GSMUA_Achr3G30400_001, GSMUA_Achr3G30410_001, GSMUA_Achr3G30430_001, GSMUA_Achr3G30450_001, GSMUA_Achr3G30460_001, GSMUA_Achr3G30490_001,
GSMUA_Achr3G30510_001, GSMUA_Achr3G30530_001, GSMUA_Achr3G30540_001, GSMUA_Achr3G30610_001, GSMUA_Achr3G30650_001, GSMUA_Achr3G30680_001, GSMUA_Achr3G30710_001, GSMUA_Achr3G30722_001, GSMUA_Achr3G30770_001, GSMUA_Achr3G30790_001, GSMUA_Achr3G30800_001, GSMUA_Achr3G30840_001, GSMUA_Achr3G30930_001, GSMUA_Achr3G30950_001, GSMUA_Achr3G30960_001, GSMUA_Achr3G30980_001, GSMUA_Achr3G30982_001, GSMUA_Achr3G31010_001, GSMUA_Achr3G31040_001, GSMUA_Achr3G31070_001, GSMUA_Achr3G31090_001, GSMUA_Achr3G31110_001, GSMUA_Achr3G31210_001, GSMUA_Achr3G31240_001, GSMUA_Achr3G31350_001,
GSMUA_Achr3G31360_001, GSMUA_Achr3G31390_001, GSMUA_Achr3G31400_001, GSMUA_Achr3G31420_001, GSMUA_Achr3G31450_001, GSMUA_Achr3G31460_001, GSMUA_Achr3G31510_001, GSMUA_Achr3G31520_001, GSMUA_Achr3G31550_001, GSMUA_Achr3G31580_001, GSMUA_Achr3G31590_001, GSMUA_Achr3G31630_001, GSMUA_Achr3G31680_001, GSMUA_Achr3G31690_001, GSMUA_Achr3G31710_001, GSMUA_Achr3G31720_001, GSMUA_Achr3G31780_001, GSMUA_Achr3G31840_001, GSMUA_Achr3G31880_001, GSMUA_Achr3G31900_001, GSMUA_Achr3G31910_001, GSMUA_Achr3G31912_001, GSMUA_Achr3G31960_001, GSMUA_Achr3G31980_001, GSMUA_Achr3G32000_001,
GSMUA_Achr3G32040_001, GSMUA_Achr3G32060_001, GSMUA_Achr3G32100_001, GSMUA_Achr3G32110_001, GSMUA_Achr3G32120_001, GSMUA_Achr3G32130_001, GSMUA_Achr3G32140_001, GSMUA_Achr3G32160_001, GSMUA_Achr3G32190_001, GSMUA_Achr3G32260_001, GSMUA_Achr3G32330_001, GSMUA_Achr3G32350_001, GSMUA_Achr3G32360_001, GSMUA_Achr3G32380_001, GSMUA_Achr3G32400_001, GSMUA_Achr3G32410_001, GSMUA_Achr3G32420_001, GSMUA_Achr3G32430_001, GSMUA_Achr3G32450_001, GSMUA_Achr3G32500_001, GSMUA_Achr4G00010_001, GSMUA_Achr4G00120_001, GSMUA_Achr4G00150_001, GSMUA_Achr4G00200_001, GSMUA_Achr4G00210_001,
GSMUA_Achr4G00220_001, GSMUA_Achr4G00240_001, GSMUA_Achr4G00270_001, GSMUA_Achr4G00280_001, GSMUA_Achr4G00290_001, GSMUA_Achr4G00300_001, GSMUA_Achr4G00320_001, GSMUA_Achr4G00360_001, GSMUA_Achr4G00380_001, GSMUA_Achr4G00410_001, GSMUA_Achr4G00420_001, GSMUA_Achr4G00440_001, GSMUA_Achr4G00480_001, GSMUA_Achr4G00500_001, GSMUA_Achr4G00530_001, GSMUA_Achr4G00550_001, GSMUA_Achr4G00560_001, GSMUA_Achr4G00610_001, GSMUA_Achr4G00690_001, GSMUA_Achr4G00720_001, GSMUA_Achr4G00730_001, GSMUA_Achr4G00750_001, GSMUA_Achr4G00760_001, GSMUA_Achr4G00800_001, GSMUA_Achr4G00810_001,
GSMUA_Achr4G00820_001, GSMUA_Achr4G00870_001, GSMUA_Achr4G00910_001, GSMUA_Achr4G00940_001, GSMUA_Achr4G00990_001, GSMUA_Achr4G01030_001, GSMUA_Achr4G01040_001, GSMUA_Achr4G01050_001, GSMUA_Achr4G01080_001, GSMUA_Achr4G01120_001, GSMUA_Achr4G01150_001, GSMUA_Achr4G01160_001, GSMUA_Achr4G01200_001, GSMUA_Achr4G01210_001, GSMUA_Achr4G01230_001, GSMUA_Achr4G01250_001, GSMUA_Achr4G01270_001, GSMUA_Achr4G01310_001, GSMUA_Achr4G01320_001, GSMUA_Achr4G01330_001, GSMUA_Achr4G01340_001, GSMUA_Achr4G01350_001, GSMUA_Achr4G01360_001, GSMUA_Achr4G01370_001, GSMUA_Achr4G01380_001

Regulon: GSMUA_Achr7G27540_001 targets
